Folate biosynthesis in Singulisphaera acidiphila DSM 18658

Genome GCF_000242455.2 (Planctomycetota); 7 of 9 orthologous groups present.

- FolE, GTP cyclohydrolase I (COG0302; EC 3.5.4.16): SINAC_RS14670 (WP_015246424.1, 222 aa)
- NIF3, GTP cyclohydrolase II (COG0327; EC 3.5.4.16): SINAC_RS30955 (WP_015249487.1, 368 aa)
- PhoA, Alkaline phosphatase (COG1785; EC 3.1.3.1): SINAC_RS01375 (WP_015243911.1, 575 aa)
- FolK, 7,8-dihydro-6-hydroxymethylpterin-pyrophosphokinase (COG0801; EC 2.7.6.3): SINAC_RS26970 (WP_015248739.1, 285 aa)
- FolP, Dihydropteroate synthase (COG0294; EC 2.5.1.15): SINAC_RS06110 (WP_015244808.1, 470 aa), SINAC_RS33415 (WP_015249958.1, 283 aa)
- FolC, Folylpolyglutamate synthase/Dihydrofolate synthase (COG0285; EC 6.3.2.12;EC 6.3.2.17): SINAC_RS25650 (WP_015248479.1, 468 aa)
- FolA, Dihydrofolate reductase (COG0262; EC 1.5.1.3): SINAC_RS02580 (WP_015244140.1, 182 aa), SINAC_RS17580 (WP_015246974.1, 192 aa)
Not found in this genome: FolE2 (COG1469), FolB (COG1539)
